# RNA biosynthesis > transcriptional regulation > MYB  transcription factor superfamily > transcription factor (MYB-related)

Organism: Elaeis guineensis
Source: MapMan bin assignment (PLAZA 5.0)

Genes assigned to this bin (35):
- p5.00_sc00245_p0005
- p5.00_sc00167_p0028
- p5.00_sc00008_p0115
- p5.00_sc00176_p0014
- p5.00_sc00017_p0257
- p5.00_sc06530_p0001
- p5.00_sc00013_p0024
- p5.00_sc00039_p0074
- p5.00_sc00157_p0001
- p5.00_sc00135_p0007
- p5.00_sc00012_p0174
- p5.00_sc00023_p0145
- p5.00_sc00148_p0020
- p5.00_sc00084_p0046
- p5.00_sc00008_p0278
- p5.00_sc00158_p0011
- p5.00_sc00116_p0022
- p5.00_sc00171_p0012
- p5.00_sc00123_p0007
- p5.00_sc00008_p0139
- p5.00_sc12387_p0001
- p5.00_sc00001_p0108
- p5.00_sc00002_p0193
- p5.00_sc00017_p0249
- p5.00_sc00018_p0087
- p5.00_sc00103_p0088
- p5.00_sc00013_p0127
- p5.00_sc00271_p0001
- p5.00_sc00062_p0037
- p5.00_sc00018_p0088
- p5.00_sc00017_p0256
- p5.00_sc00166_p0075
- p5.00_sc00062_p0029
- p5.00_sc00472_p0002
- p5.00_sc00014_p0234

Identifier: 15.5.2.2
Parent bin: RNA biosynthesis > transcriptional regulation > MYB  transcription factor superfamily
